Organism: Triticum dicoccoides
Source: MapMan bin assignment (PLAZA 5.0)

Factor (2):
LOC119355033, TRIDC2BG044950

DsDNA helicase (2):
- LOC119302829 (Fanconi anemia group J protein homolog)
- LOC119311518 (Fanconi anemia group J protein homolog)

MapMan bin: DNA damage response > interstrand crosslink (ICL) repair
Identifier: 14.8
Parent bin: DNA damage response
Child terms with annotated genes: DNA damage response > interstrand crosslink (ICL) repair > repair factor (SNM) (2); DNA damage response > interstrand crosslink (ICL) repair > dsDNA helicase (FANCJ) (2)
